# Vesicle trafficking > endocytic trafficking > Retromer-mediated protein recycling > Retromer complex > component VPS26c

Organism: Durio zibethinus
Source: MapMan bin assignment (PLAZA 5.0)

Genes assigned to this bin (1):
- Duzib205G1348

Identifier: 22.4.2.1.4
Parent bin: Vesicle trafficking > endocytic trafficking > Retromer-mediated protein recycling > Retromer complex
